EMBL GEMs Thermobacillus composti KWC4: Vitamins and Cofactor Biosynthesis
Organism: Thermobacillus composti KWC4
9 reactions and 8 genes.
The model file names no subsystems; reactions are grouped by the subsystem or pathway that their identifiers have in BiGG, VMH, KEGG or MetaCyc, so a group may be only a fragment of its pathway.

1. Futalosine synthase
   Chorismate + H+ + IMP + Phosphoenolpyruvate → CO2 + 2 Phosphate + Pyruvate + Futalosine  (cytosol)
   Genes: WP_015254735.1

2. Futalosine hydrolase, EC 3.2.2.26
   H2O + Futalosine → Hypoxanthine + De-hypoxanthine futalosine  (cytosol)
   Genes: WP_015256682.1

3. Dehypoxanthinylfutalosine cyclase
   2 S-Adenosyl-L-methionine + 2 Flavodoxin reduced + De-hypoxanthine futalosine → 2 5'-Deoxyadenosine + 2 Flavodoxin semi oxidized + 2 L-Methionine + Cyclic de-hypoxanthine futalosine  (cytosol)
   Genes: WP_015253827.1 or WP_015255542.1

4. 1,4-dihydroxy-6-naphthoate synthase
   Cyclic de-hypoxanthine futalosine → 1,4-Dihydroxy-2-naphthoate + D-Glyceraldehyde  (cytosol)
   Genes: WP_041854694.1

5. Hydroxymethylpyrimidine kinase (CTP)
   4-Amino-5-hydroxymethyl-2-methylpyrimidine + CTP → 4-Amino-2-methyl-5-phosphomethylpyrimidine + CDP + H+  (cytosol)
   Genes: WP_015254072.1

6. Hydroxymethylpyrimidine kinase (UTP)
   4-Amino-5-hydroxymethyl-2-methylpyrimidine + UTP → 4-Amino-2-methyl-5-phosphomethylpyrimidine + H+ + UDP  (cytosol)
   Genes: WP_015254072.1

7. Hydroxymethylpyrimidine kinase (GTP)
   4-Amino-5-hydroxymethyl-2-methylpyrimidine + GTP → 4-Amino-2-methyl-5-phosphomethylpyrimidine + GDP + H+  (cytosol)
   Genes: WP_015254072.1

8. Phosphopantothenate-cysteine ligase, EC 6.3.2.5
   D-4'-Phosphopantothenate + CTP + L-Cysteine → N-((R)-4-Phosphopantothenoyl)-L-cysteine + CDP + H+ + Phosphate  (cytosol)
   Genes: WP_015255052.1

9. Protoporphyrinogen oxidase (anaerobic, FAD)
   3 FAD + Protoporphyrinogen IX → 3 FADH2 + Protoporphyrin  (cytosol)
   Genes: WP_015255233.1

Genes: WP_041854694.1, WP_015253827.1, WP_015255542.1, WP_015256682.1, WP_015254735.1, WP_015254072.1, WP_015255052.1, WP_015255233.1